Organism: Nodosilinea sp. E11, genome GCF_032813545.1 (Cyanobacteriota); 3 of 37 orthologous groups of one pathway present.

- MltE, Lytic murein transglycosylase or regulatory protein (may contain LysM/invasin domain), includes type III secretion system proteins IagB/IpgF/YsaH (COG0741): RRF56_RS21470 (WP_317035190.1, 737 aa)
- SctG, Type III secretion system pilotin YscW/InvH/MxiM, SctG/YbaY family (COG3126): RRF56_RS19490 (WP_317034823.1, 404 aa)
- YopM, Type III secretion system effector YopM, contains leucine-rich repeats (COG4886): RRF56_RS13035 (WP_317038073.1, 432 aa), RRF56_RS25035 (WP_317035873.1, 1158 aa)
Not found in this genome: FlgN (COG3418), LcrH (COG6021), LcrQ (COG6030), SctA (COG6009), SctB (COG6010), SctD (COG6011), SctE (COG5613), SctF (COG6012), SctI (COG6013), SctJ (COG4669), SctK (COG6014), SctL (COG1317), SctN (COG1157), SctO (COG6015), SctP (COG6016), SctQ (COG1886), SctR (COG4790), SctS (COG4794), SctT (COG4791), SctU (COG4792), SctV (COG4789), SctW (COG6017), SycN (COG6023), TyeA (COG6024), YlqH (COG2257), YopE (COG6025), YopH (COG5599), YopP (COG6026), YopR (COG6028), YopT (COG6029), YscB (COG6020), YscE (COG6019), YscG (COG6018), YscX (COG6022)

Pathway or system: Type III secretion system.
